A KEGG organism pathway
Organism: Corynebacterium resistens (Prokaryotes > Bacteria > Actinomycetota > Corynebacterium)
Genes are placed on KEGG's reference pathway by orthology. The organism may not use every step.

Reactions
  1-Hydroxymethylnaphthalene => 1-Naphthaldehyde. 1-Hydroxymethylnaphthalene + NAD+ <=> 1-Naphthaldehyde + NADH + H+ (R06917, EC 1.1.1.1). Catalysed by alcohol dehydrogenase, propanol-preferring: adhA (CRES_1157).
  (2-Naphthyl)methanol => 2-Naphthaldehyde. (2-Naphthyl)methanol + NAD+ <=> 2-Naphthaldehyde + NADH + H+ (R06927, EC 1.1.1.1). Catalysed by alcohol dehydrogenase, propanol-preferring: adhA.

This pathway is Naphthalene degradation - Corynebacterium resistens.
KEGG pathway crd00626
Class: Metabolism > Xenobiotics biodegradation and metabolism
